A KEGG organism pathway
Organism: Formica exsecta (narrow-headed ant) (Eukaryotes > Animals > Insects > Hymenoptera)
Genes are placed on KEGG's reference pathway by orthology. The organism may not use every step.

Interactions and regulation (reference wiring, genes placed by orthology):
Key: -> activation, -| inhibition, => induced expression, =| repressed expression, --- binding, -+- dissociation, ..> indirect effect, -/- lost interaction, ... state change.
115232756 [CSNK1E] phosphorylates per
per -> the complex of 115232756 [CSNK1E] + per
the complex of 115232756 [CSNK1E] + per ... the complex of 115232756 [CSNK1E] + per
the complex of 115232756 [CSNK1E] + per ... the complex of 115232756 [CSNK1E] + per
the complex of 115232756 [CSNK1E] + per -| the complex of cyc + Clk
the complex of cyc + Clk => per; cwo; 115244000 [VRI]; Pdp1
Pdp1 => Clk; cyc
115244000 [VRI] =| Clk; cyc
the complex of 115244072 [LSM12] + 115233081 [ATXN2] + tyf -> per (indirect effect)

Genes:
115232756: casein kinase I-like isoform X1 [K08960; EC 2.7.11.1]
per (115238698): period circadian protein [K02633]
115244072: protein LSM12 homolog [K23643]
115233081: ataxin-2 homolog isoform X1 [K23625]
tyf (115237440): uncharacterized protein LOC115237440 isoform X1 [K23644]
Clk (115237720): circadian locomoter output cycles protein kaput isoform X1 [K02223; EC 2.3.1.48]
cyc (115239796): aryl hydrocarbon receptor nuclear translocator-like protein 1 isoform X1 [K02296]
cwo (115233751): hairy/enhancer-of-split related with YRPW motif protein 2 [K27237]
115244000: angiomotin-like protein 1 isoform X1 [K12114]
Pdp1 (115239824): thyrotroph embryonic factor isoform X1 [K09057]
115244661: glycogen synthase kinase-3 beta-like isoform X1 [K03083; EC 2.7.11.26]

Name of this pathway: Circadian rhythm - fly - Formica exsecta (narrow-headed ant)
KEGG pathway fex04711
Class: Organismal Systems > Environmental adaptation

Circadian rhythm is an internal biological clock, which enables to sustain an approximately 24-hour rhythm in the absence of environmental cues. In the fruit fly Drosophila melanogaster, seven genes that contribute to the central clock function are known: period (per), timeless (tim), Clock (Clk), cycle (cyc), vrille (vri), double-time (dbt), and shaggy (sgg). The core of the circadian clock consists of molecular feedback loops where per and tim gene products (PER and TIM proteins) eventually turn off their own transcription. The CLK/CYC heterodimer activates transcription of per and tim genes, while the PER and TIM repressor proteins accumulate in the cytoplasm. After nuclear entry of PER and TIM, transcription is inhibited by direct binding of the PER/TIM heterodimer to the CLK/CYC heterodimer. This shutoff lasts until the PER and TIM proteins are degraded allowing a new round of transcription to occur.
